Pathway: Aminoacyl-tRNA biosynthesis - Yersinia intermedia
KEGG pathway yin00970
Organism: Yersinia intermedia (Prokaryotes > Bacteria > Enterobacteria > Yersinia)
Genes are placed on KEGG's reference pathway by orthology. The organism may not use every step.
Class: Genetic Information Processing > Translation

## Reactions
L-Tyrosine => L-Tyrosyl-tRNA(Tyr). ATP + L-Tyrosine + tRNA(Tyr) <=> AMP + Diphosphate + L-Tyrosyl-tRNA(Tyr) (R02918, EC 6.1.1.1). Catalysed by tyrosyl-tRNA synthetase: tyrS (CH53_4079).
L-Alanine => L-Alanyl-tRNA. ATP + L-Alanine + tRNA(Ala) <=> AMP + Diphosphate + L-Alanyl-tRNA (R03038, EC 6.1.1.7). Catalysed by alanyl-tRNA synthetase: alaS (CH53_821).
L-Arginine => L-Arginyl-tRNA(Arg). ATP + L-Arginine + tRNA(Arg) <=> AMP + Diphosphate + L-Arginyl-tRNA(Arg) (R03646, EC 6.1.1.19). Catalysed by arginyl-tRNA synthetase: argS (CH53_3788).
L-Asparagine => L-Asparaginyl-tRNA(Asn). ATP + L-Asparagine + tRNA(Asn) <=> AMP + Diphosphate + L-Asparaginyl-tRNA(Asn) (R03648, EC 6.1.1.22). Catalysed by asparaginyl-tRNA synthetase: asnS (CH53_131).
L-Cysteine => L-Cysteinyl-tRNA(Cys). ATP + L-Cysteine + tRNA(Cys) <=> AMP + Diphosphate + L-Cysteinyl-tRNA(Cys) (R03650, EC 6.1.1.16). Catalysed by cysteinyl-tRNA synthetase: cysS (CH53_2934).
L-Glutamine => Glutaminyl-tRNA. ATP + L-Glutamine + tRNA(Gln) <=> AMP + Diphosphate + Glutaminyl-tRNA (R03652, EC 6.1.1.18). Catalysed by glutaminyl-tRNA synthetase: glnS (CH53_3099).
Glycine => Glycyl-tRNA(Gly). ATP + Glycine + tRNA(Gly) <=> AMP + Diphosphate + Glycyl-tRNA(Gly) (R03654, EC 6.1.1.14). Catalysed by glycyl-tRNA synthetase alpha chain: glyQ (CH53_1696); glycyl-tRNA synthetase beta chain: glyS (CH53_1695).
L-Histidine => L-Histidyl-tRNA(His). ATP + L-Histidine + tRNA(His) <=> AMP + Diphosphate + L-Histidyl-tRNA(His) (R03655, EC 6.1.1.21). Catalysed by histidyl-tRNA synthetase: hisS (CH53_628).
L-Isoleucine => L-Isoleucyl-tRNA(Ile). ATP + L-Isoleucine + tRNA(Ile) <=> AMP + Diphosphate + L-Isoleucyl-tRNA(Ile) (R03656, EC 6.1.1.5). Catalysed by isoleucyl-tRNA synthetase: ileS (CH53_1071).
L-Leucine => L-Leucyl-tRNA. ATP + L-Leucine + tRNA(Leu) <=> AMP + Diphosphate + L-Leucyl-tRNA (R03657, EC 6.1.1.4). Catalysed by leucyl-tRNA synthetase: leuS (CH53_3070).
L-Lysine => L-Lysyl-tRNA. ATP + L-Lysine + tRNA(Lys) <=> AMP + Diphosphate + L-Lysyl-tRNA (R03658, EC 6.1.1.6). Catalysed by lysyl-tRNA synthetase, class II: lysS (CH53_2639).
L-Methionine => L-Methionyl-tRNA. ATP + L-Methionine + tRNA(Met) <=> AMP + Diphosphate + L-Methionyl-tRNA (R03659, EC 6.1.1.10). Catalysed by methionyl-tRNA synthetase: metG (CH53_3300).
L-Methionyl-tRNA + 10-Formyltetrahydrofolate <=> Tetrahydrofolate + N-Formylmethionyl-tRNA (R03940, EC 2.1.2.9). Catalysed by methionyl-tRNA formyltransferase: fmt (CH53_1455).
L-Phenylalanine => L-Phenylalanyl-tRNA(Phe). ATP + L-Phenylalanine + tRNA(Phe) <=> AMP + Diphosphate + L-Phenylalanyl-tRNA(Phe) (R03660, EC 6.1.1.20). Catalysed by phenylalanyl-tRNA synthetase alpha chain: pheS (CH53_4143); phenylalanyl-tRNA synthetase beta chain: pheT (CH53_4142).
L-Proline => L-Prolyl-tRNA(Pro). ATP + L-Proline + tRNA(Pro) <=> AMP + Diphosphate + L-Prolyl-tRNA(Pro) (R03661, EC 6.1.1.15). Catalysed by prolyl-tRNA synthetase: proS (CH53_2746).
L-Serine => L-Seryl-tRNA(Ser). ATP + L-Serine + tRNA(Ser) <=> AMP + Diphosphate + L-Seryl-tRNA(Ser) (R03662, EC 6.1.1.11). Catalysed by seryl-tRNA synthetase: serS (CH53_164).
L-Threonine => L-Threonyl-tRNA(Thr). ATP + L-Threonine + tRNA(Thr) <=> AMP + Diphosphate + L-Threonyl-tRNA(Thr) (R03663, EC 6.1.1.3). Catalysed by threonyl-tRNA synthetase: thrS (CH53_4147).
L-Tryptophan => L-Tryptophanyl-tRNA(Trp). ATP + L-Tryptophan + tRNA(Trp) <=> AMP + Diphosphate + L-Tryptophanyl-tRNA(Trp) (R03664, EC 6.1.1.2). Catalysed by tryptophanyl-tRNA synthetase: trpS (CH53_1537).
L-Valine => L-Valyl-tRNA(Val). ATP + L-Valine + tRNA(Val) <=> AMP + Diphosphate + L-Valyl-tRNA(Val) (R03665, EC 6.1.1.9). Catalysed by valyl-tRNA synthetase: valS (CH53_1239).
L-Aspartate => L-Aspartyl-tRNA(Asp). tRNA(Asp) + L-Aspartate + ATP <=> L-Aspartyl-tRNA(Asp) + Diphosphate + AMP (R05577, EC 6.1.1.12). Catalysed by aspartyl-tRNA synthetase: aspS (CH53_3796).
L-Glutamate => L-Glutamyl-tRNA(Glu). tRNA(Glu) + L-Glutamate + ATP <=> L-Glutamyl-tRNA(Glu) + Diphosphate + AMP (R05578, EC 6.1.1.17). Catalysed by glutamyl-tRNA synthetase: gltX (CH53_515).
L-Serine => L-Seryl-tRNA(Sec). ATP + L-Serine + tRNA(Sec) <=> AMP + Diphosphate + L-Seryl-tRNA(Sec) (R08218, EC 6.1.1.11). Catalysed by seryl-tRNA synthetase: serS.
L-Seryl-tRNA(Sec) => L-Selenocysteinyl-tRNA(Sec). L-Seryl-tRNA(Sec) + Selenophosphoric acid <=> L-Selenocysteinyl-tRNA(Sec) + Orthophosphate (R08219, EC 2.9.1.1). Catalysed by L-seryl-tRNA(Ser) seleniumtransferase: CH53_2225, selA (CH53_1676).

## Other genes on the map
CH53_516: tRNA-Ala [K14218]
CH53_517: tRNA-Ala [K14218]
CH53_1937: tRNA-Ala [K14218]
CH53_2755: tRNA-Ala [K14218]
CH53_2115: tRNA-Ala [K14218]
CH53_1985: tRNA-Arg [K14219]
CH53_2937: tRNA-Arg [K14219]
CH53_816: tRNA-Arg [K14219]
CH53_818: tRNA-Arg [K14219]
CH53_817: tRNA-Arg [K14219]
CH53_454: tRNA-Arg [K14219]
CH53_3429: tRNA-Asn [K14220]
CH53_3505: tRNA-Asn [K14220]
CH53_3437: tRNA-Asn [K14220]
CH53_762: tRNA-Asp [K14221]
CH53_1940: tRNA-Asp [K14221]
CH53_789: tRNA-Asp [K14221]
CH53_3624: tRNA-Cys [K14222]
CH53_3089: tRNA-Gln [K14223]
CH53_3086: tRNA-Gln [K14223]
CH53_3088: tRNA-Gln [K14223]
CH53_1445: tRNA-Glu [K14224]
CH53_1795: tRNA-Glu [K14224]
CH53_2077: tRNA-Glu [K14224]
CH53_792: tRNA-Glu [K14224]
CH53_2640: tRNA-Gly [K14225]
CH53_2086: tRNA-Gly [K14225]
CH53_1345: tRNA-Gly [K14225]
CH53_1346: tRNA-Gly [K14225]
CH53_1347: tRNA-Gly [K14225]
CH53_3623: tRNA-Gly [K14225]
CH53_1986: tRNA-His [K14226]
CH53_1936: tRNA-Ile [K14227]
CH53_2754: tRNA-Ile [K14227]
CH53_2114: tRNA-Ile [K14227]
CH53_1987: tRNA-Leu [K14228]
CH53_1131: tRNA-Leu [K14228]
CH53_1130: tRNA-Leu [K14228]
CH53_1132: tRNA-Leu [K14228]
CH53_1283: tRNA-Leu [K14228]
CH53_3090: tRNA-Leu [K14228]
CH53_3625: tRNA-Leu [K14228]
CH53_1234: tRNA-Leu [K14228]
CH53_3158: tRNA-Lys [K14229]
CH53_511: tRNA-Lys [K14229]
CH53_3161: tRNA-Lys [K14229]
CH53_3160: tRNA-Lys [K14229]
CH53_3159: tRNA-Lys [K14229]
CH53_3608: tRNA-Lys [K14229]
CH53_3087: tRNA-Met [K14230]
CH53_3091: tRNA-Met [K14230]
CH53_2323: tRNA-Met [K14230]
CH53_1282: tRNA-Met [K14230]
CH53_2700: tRNA-Met [K14230]
CH53_2699: tRNA-Met [K14230]
CH53_2698: tRNA-Met [K14230]
CH53_1381: tRNA-Phe [K14231]
CH53_2572: tRNA-Phe [K14231]
CH53_272: tRNA-Pro [K14232]
CH53_1647: tRNA-Pro [K14232]
CH53_1988: tRNA-Pro [K14232]
CH53_819: tRNA-Ser [K14233]
CH53_3771: tRNA-Ser [K14233]
CH53_3773: tRNA-Ser [K14233]
CH53_102: tRNA-Ser [K14233]
CH53_333: tRNA-Ser [K14233]
CH53_2087: tRNA-Thr [K14234]
CH53_2118: tRNA-Thr [K14234]
CH53_2084: tRNA-Thr [K14234]
CH53_304: tRNA-Thr [K14234]
CH53_1941: tRNA-Trp [K14235]
CH53_2085: tRNA-Tyr [K14236]
CH53_3862: tRNA-Tyr [K14236]
CH53_3860: tRNA-Tyr [K14236]
CH53_512: tRNA-Val [K14237]
CH53_514: tRNA-Val [K14237]
CH53_513: tRNA-Val [K14237]
CH53_4105: tRNA-Val [K14237]
CH53_4106: tRNA-Val [K14237]
CH53_4107: tRNA-Val [K14237]
CH53_1660: tRNA-Sec [K14238]
